Lipid IV(A) biosynthesis in Tritonibacter multivorans

Class: Glycolipid biosynthesis. Proteins placed by automatic annotation (unreviewed entries).

Sub-pathway: lipid IV(A) from (3R)-3-hydroxytetradecanoyl-[acyl-carrier-protein] and UDP-N-acetyl-alpha-D-glucosamine
Step 1 of 6: acyl-[acyl-carrier-protein]--UDP-N-acetylglucosamine O-acyltransferase (EC 2.3.1.129). Genes: lpxA (TRM7557_03766, A0A0P1H354)
  a (3R)-hydroxyacyl-[ACP] + UDP-N-acetyl-alpha-D-glucosamine = a UDP-3-O-[(3R)-3-hydroxyacyl]-N-acetyl-alpha-D-glucosamine + holo-[ACP] [RHEA:67812]
Step 2 of 6: UDP-3-O-acyl-N-acetylglucosamine deacetylase (EC 3.5.1.108). Genes: lpxC (TRM7557_02819, A0A0P1GFW0)
  a UDP-3-O-[(3R)-3-hydroxyacyl]-N-acetyl-alpha-D-glucosamine + H2O = a UDP-3-O-[(3R)-3-hydroxyacyl]-alpha-D-glucosamine + acetate [RHEA:67816]
Step 6 of 6: tetraacyldisaccharide 4'-kinase (EC 2.7.1.130). Genes: lpxK (TRM7557_02360, A0A0P1GVE9)
  a lipid A disaccharide + ATP = a lipid IVA + ADP + H(+) [RHEA:67840]
